Pathway: Lipoic acid metabolism - Ctenopharyngodon idella (grass carp)
KEGG pathway cide00785
Organism: Ctenopharyngodon idella (grass carp) (Eukaryotes > Animals > Fishes > Cypriniformes)
Derived from the reference map by orthology, which does not show that the pathway is active here.
Class: Metabolism > Metabolism of cofactors and vitamins

[Pyruvate oxidation, pyruvate => acetyl-CoA (module M00307, complete in this genome)]
1) Pyruvate + Thiamin diphosphate => 2-(alpha-Hydroxyethyl)thiamine diphosphate. Pyruvate + Thiamin diphosphate <=> 2-(alpha-Hydroxyethyl)thiamine diphosphate + CO2 (R00014, EC 1.2.4.1). Catalysed by pyruvate dehydrogenase E1 component subunit alpha: pdha1b (127505801), pdha1a (127512181); pyruvate dehydrogenase E1 component subunit beta: pdhb (127521090).
2) 2-(alpha-Hydroxyethyl)thiamine diphosphate + Enzyme N6-(lipoyl)lysine <=> [Dihydrolipoyllysine-residue acetyltransferase] S-acetyldihydrolipoyllysine + Thiamin diphosphate (R03270, EC 1.2.4.1). Catalysed by pyruvate dehydrogenase E1 component subunit alpha: pdha1b, pdha1a; pyruvate dehydrogenase E1 component subunit beta: pdhb.
3) [Dihydrolipoyllysine-residue acetyltransferase] S-acetyldihydrolipoyllysine => Acetyl-CoA + Enzyme N6-(dihydrolipoyl)lysine. Acetyl-CoA + Enzyme N6-(dihydrolipoyl)lysine <=> CoA + [Dihydrolipoyllysine-residue acetyltransferase] S-acetyldihydrolipoyllysine (R02569, EC 2.3.1.12). Catalysed by pyruvate dehydrogenase E2 component (dihydrolipoyllysine-residue acetyltransferase): dlat (127503261).
Alternative to steps 1-3: Pyruvate => Acetyl-CoA. Pyruvate + CoA + NAD+ <=> Acetyl-CoA + CO2 + NADH + H+ (R00209, EC 1.2.1.104). Catalysed by pyruvate dehydrogenase E1 component subunit alpha: pdha1b, pdha1a; pyruvate dehydrogenase E1 component subunit beta: pdhb; dihydrolipoyl dehydrogenase: dldh (127507420); pyruvate dehydrogenase E2 component (dihydrolipoyllysine-residue acetyltransferase): dlat.
4) Enzyme N6-(dihydrolipoyl)lysine <=> Enzyme N6-(lipoyl)lysine. Enzyme N6-(dihydrolipoyl)lysine + NAD+ <=> Enzyme N6-(lipoyl)lysine + NADH + H+ (R07618, EC 1.8.1.4). Catalysed by dihydrolipoyl dehydrogenase: dldh.

[Glycine cleavage system (module M00621, complete in this genome)]
1) Glycine + Lipoylprotein <=> [Protein]-S8-aminomethyldihydrolipoyllysine + CO2 (R03425, EC 1.4.4.2). Catalysed by glycine cleavage system P protein (glycine dehydrogenase): gldc (127512970).
2) [Protein]-S8-aminomethyldihydrolipoyllysine + Tetrahydrofolate <=> Dihydrolipoylprotein + 5,10-Methylenetetrahydrofolate + Ammonia (R04125, EC 2.1.2.10). Catalysed by glycine cleavage system T protein (aminomethyltransferase): amt (127517731).
3) Dihydrolipoylprotein <=> Lipoylprotein. Dihydrolipoylprotein + NAD+ <=> Lipoylprotein + NADH + H+ (R03815, EC 1.8.1.4). Catalysed by dihydrolipoyl dehydrogenase: dldh.
4) From the substrate of step 2: Glycine + Tetrahydrofolate => Ammonia + 5,10-Methylenetetrahydrofolate. Glycine + Tetrahydrofolate + NAD+ <=> 5,10-Methylenetetrahydrofolate + Ammonia + CO2 + NADH + H+ (R01221, EC 1.4.1.27). Catalysed by glycine cleavage system P protein (glycine dehydrogenase): gldc; dihydrolipoyl dehydrogenase: dldh; glycine cleavage system T protein (aminomethyltransferase): amt; glycine cleavage system H protein: gcsha (127499498), gcshb (127515742).

[Lipoic acid biosynthesis, animals and bacteria, octanoyl-ACP => dihydrolipoyl-H => dihydrolipoyl-E2 (module M00883, complete in this genome)]
1) Octanoyl-[acp] => [Glycine cleavage system H]-N6-octanoyl-L-lysine. Octanoyl-[acp] + Glycine cleavage system H <=> [Glycine cleavage system H]-N6-octanoyl-L-lysine + Acyl-carrier protein (R12428, EC 2.3.1.181). Catalysed by lipoyl(octanoyl) transferase 2: lipt2 (127495089).
2) [Glycine cleavage system H]-N6-octanoyl-L-lysine => Dihydrolipoylprotein. [Glycine cleavage system H]-N6-octanoyl-L-lysine + [Fe-S] cluster scaffold protein carrying a [4Fe-4S]2+ cluster + 2 S-Adenosyl-L-methionine + 2 Reduced [2Fe-2S] ferredoxin + 8 H+ <=> Dihydrolipoylprotein + [Fe-S] cluster scaffold protein + 2 Hydrogen sulfide + 4 Fe2+ + 2 L-Methionine + 2 5'-Deoxyadenosine + 2 Oxidized [2Fe-2S] ferredoxin (R12424, EC 2.8.1.8). Catalysed by lipoyl synthase: lias (127516358).
3) Dihydrolipoylprotein => Enzyme N6-(dihydrolipoyl)lysine. Dihydrolipoylprotein + Lipoyl-carrier protein E2 <=> Glycine cleavage system H + Enzyme N6-(dihydrolipoyl)lysine (R12432, EC 2.3.1.204). Catalysed by lipoyltransferase 1: lipt1 (127512752).

[Lipoic acid biosynthesis, plants and bacteria, octanoyl-ACP => dihydrolipoyl-E2/H (module M00881, partly present)]
1) Octanoyl-[acp] => [Lipoyl-carrier protein E2]-N6-octanoyl-L-lysine. Octanoyl-[acp] + Lipoyl-carrier protein E2 <=> [Lipoyl-carrier protein E2]-N6-octanoyl-L-lysine + Acyl-carrier protein (R12427, EC 2.3.1.181). Catalysed by lipoyltransferase 1: lipt1.
2) [Lipoyl-carrier protein E2]-N6-octanoyl-L-lysine => Enzyme N6-(dihydrolipoyl)lysine. [Lipoyl-carrier protein E2]-N6-octanoyl-L-lysine + [Fe-S] cluster scaffold protein carrying a [4Fe-4S]2+ cluster + 2 S-Adenosyl-L-methionine + 2 Reduced [2Fe-2S] ferredoxin + 8 H+ <=> Enzyme N6-(dihydrolipoyl)lysine + [Fe-S] cluster scaffold protein + 2 Hydrogen sulfide + 4 Fe2+ + 2 L-Methionine + 2 5'-Deoxyadenosine + 2 Oxidized [2Fe-2S] ferredoxin (R12423, EC 2.8.1.8). Catalysed by lipoyl synthase: lias.
3) From the substrate of step 1: Octanoyl-[acp] => [Glycine cleavage system H]-N6-octanoyl-L-lysine. Reaction R12428 (lipt2), as in step 1 of module M00883.
4) [Glycine cleavage system H]-N6-octanoyl-L-lysine => Dihydrolipoylprotein. Reaction R12424 (lias), as in step 2 of module M00883.

[Further reactions]
Links Enzyme N6-(dihydrolipoyl)lysine + 2-Methylpropanoyl-CoA and [Dihydrolipoyllysine-residue (2-methylpropanoyl)transferase] S-(2-methylpropanoyl)dihydrolipoyllysine. 2-Methylpropanoyl-CoA + Enzyme N6-(dihydrolipoyl)lysine <=> CoA + [Dihydrolipoyllysine-residue (2-methylpropanoyl)transferase] S-(2-methylpropanoyl)dihydrolipoyllysine (R02662, EC 2.3.1.168). Catalysed by 2-oxoisovalerate dehydrogenase E2 component (dihydrolipoyl transacylase): dbt (127520542).
Links Enzyme N6-(dihydrolipoyl)lysine + (S)-2-Methylbutanoyl-CoA and [Dihydrolipoyllysine-residue (2-methylpropanoyl)transferase] S-(2-methylbutanoyl)dihydrolipoyllysine. (S)-2-Methylbutanoyl-CoA + Enzyme N6-(dihydrolipoyl)lysine <=> CoA + [Dihydrolipoyllysine-residue (2-methylpropanoyl)transferase] S-(2-methylbutanoyl)dihydrolipoyllysine (R03174, EC 2.3.1.168). Catalysed by 2-oxoisovalerate dehydrogenase E2 component (dihydrolipoyl transacylase): dbt.
Links Enzyme N6-(dihydrolipoyl)lysine + 3-Methylbutanoyl-CoA and [Dihydrolipoyllysine-residue (2-methylpropanoyl)transferase] S-(3-methylbutanoyl)dihydrolipoyllysine. 3-Methylbutanoyl-CoA + Enzyme N6-(dihydrolipoyl)lysine <=> CoA + [Dihydrolipoyllysine-residue (2-methylpropanoyl)transferase] S-(3-methylbutanoyl)dihydrolipoyllysine (R04097, EC 2.3.1.168). Catalysed by 2-oxoisovalerate dehydrogenase E2 component (dihydrolipoyl transacylase): dbt.
2-Oxoglutarate + Thiamin diphosphate => 3-Carboxy-1-hydroxypropyl-ThPP. 2-Oxoglutarate + Thiamin diphosphate <=> 3-Carboxy-1-hydroxypropyl-ThPP + CO2 (R00621, EC 1.2.4.2). Catalysed by 2-oxoglutarate dehydrogenase E1 component: ogdha (127517591), ogdhb (127521734), ogdhl (127525429).
3-Carboxy-1-hydroxypropyl-ThPP + Enzyme N6-(lipoyl)lysine <=> [Dihydrolipoyllysine-residue succinyltransferase] S-succinyldihydrolipoyllysine + Thiamin diphosphate (R03316, EC 1.2.4.2). Catalysed by 2-oxoglutarate dehydrogenase E1 component: ogdha, ogdhb, ogdhl.
Links Thiamin diphosphate + 3-Methyl-2-oxobutanoic acid and 2-Methyl-1-hydroxypropyl-ThPP. 3-Methyl-2-oxobutanoic acid + Thiamin diphosphate <=> 2-Methyl-1-hydroxypropyl-ThPP + CO2 (R07599, EC 1.2.4.4). Catalysed by 2-oxoisovalerate dehydrogenase E1 component subunit alpha: bckdha (127499548); 2-oxoisovalerate dehydrogenase E1 component subunit beta: bckdhb (127497191).
Links 2-Methyl-1-hydroxypropyl-ThPP + Enzyme N6-(lipoyl)lysine and Thiamin diphosphate + [Dihydrolipoyllysine-residue (2-methylpropanoyl)transferase] S-(2-methylpropanoyl)dihydrolipoyllysine. 2-Methyl-1-hydroxypropyl-ThPP + Enzyme N6-(lipoyl)lysine <=> [Dihydrolipoyllysine-residue (2-methylpropanoyl)transferase] S-(2-methylpropanoyl)dihydrolipoyllysine + Thiamin diphosphate (R07600, EC 1.2.4.4). Catalysed by 2-oxoisovalerate dehydrogenase E1 component subunit alpha: bckdha; 2-oxoisovalerate dehydrogenase E1 component subunit beta: bckdhb.
Links Thiamin diphosphate + 4-Methyl-2-oxopentanoate and 3-Methyl-1-hydroxybutyl-ThPP. 4-Methyl-2-oxopentanoate + Thiamin diphosphate <=> 3-Methyl-1-hydroxybutyl-ThPP + CO2 (R07601, EC 1.2.4.4). Catalysed by 2-oxoisovalerate dehydrogenase E1 component subunit alpha: bckdha; 2-oxoisovalerate dehydrogenase E1 component subunit beta: bckdhb.
Links 3-Methyl-1-hydroxybutyl-ThPP + Enzyme N6-(lipoyl)lysine and Thiamin diphosphate + [Dihydrolipoyllysine-residue (2-methylpropanoyl)transferase] S-(3-methylbutanoyl)dihydrolipoyllysine. 3-Methyl-1-hydroxybutyl-ThPP + Enzyme N6-(lipoyl)lysine <=> [Dihydrolipoyllysine-residue (2-methylpropanoyl)transferase] S-(3-methylbutanoyl)dihydrolipoyllysine + Thiamin diphosphate (R07602, EC 1.2.4.4). Catalysed by 2-oxoisovalerate dehydrogenase E1 component subunit alpha: bckdha; 2-oxoisovalerate dehydrogenase E1 component subunit beta: bckdhb.
Links Thiamin diphosphate + (S)-3-Methyl-2-oxopentanoic acid and 2-Methyl-1-hydroxybutyl-ThPP. (S)-3-Methyl-2-oxopentanoic acid + Thiamin diphosphate <=> 2-Methyl-1-hydroxybutyl-ThPP + CO2 (R07603, EC 1.2.4.4). Catalysed by 2-oxoisovalerate dehydrogenase E1 component subunit alpha: bckdha; 2-oxoisovalerate dehydrogenase E1 component subunit beta: bckdhb.
Links 2-Methyl-1-hydroxybutyl-ThPP + Enzyme N6-(lipoyl)lysine and Thiamin diphosphate + [Dihydrolipoyllysine-residue (2-methylpropanoyl)transferase] S-(2-methylbutanoyl)dihydrolipoyllysine. 2-Methyl-1-hydroxybutyl-ThPP + Enzyme N6-(lipoyl)lysine <=> [Dihydrolipoyllysine-residue (2-methylpropanoyl)transferase] S-(2-methylbutanoyl)dihydrolipoyllysine + Thiamin diphosphate (R07604, EC 1.2.4.4). Catalysed by 2-oxoisovalerate dehydrogenase E1 component subunit alpha: bckdha; 2-oxoisovalerate dehydrogenase E1 component subunit beta: bckdhb.
Thiamin diphosphate + 2-Oxoadipate => 4-Carboxy-1-hydroxybutyryl-ThPP. 2-Oxoadipate + Thiamin diphosphate <=> 4-Carboxy-1-hydroxybutyryl-ThPP + CO2 (R13166, EC 1.2.4.-). Catalysed by 2-oxoadipate dehydrogenase E1 component: dhtkd1 (127507467).
4-Carboxy-1-hydroxybutyryl-ThPP + Enzyme N6-(lipoyl)lysine <=> [Dihydrolipoyllysine-residue succinyltransferase] S-glutaryldihydrolipoyllysine + Thiamin diphosphate (R13167, EC 1.2.4.-). Catalysed by 2-oxoadipate dehydrogenase E1 component: dhtkd1.
[Dihydrolipoyllysine-residue succinyltransferase] S-glutaryldihydrolipoyllysine => Enzyme N6-(dihydrolipoyl)lysine + Glutaryl-CoA. Glutaryl-CoA + Enzyme N6-(dihydrolipoyl)lysine <=> CoA + [Dihydrolipoyllysine-residue succinyltransferase] S-glutaryldihydrolipoyllysine (R02571, EC 2.3.1.61). Catalysed by 2-oxoglutarate dehydrogenase E2 component (dihydrolipoamide succinyltransferase): dlst (127498047).
[Dihydrolipoyllysine-residue succinyltransferase] S-succinyldihydrolipoyllysine => Succinyl-CoA + Enzyme N6-(dihydrolipoyl)lysine. Succinyl-CoA + Enzyme N6-(dihydrolipoyl)lysine <=> CoA + [Dihydrolipoyllysine-residue succinyltransferase] S-succinyldihydrolipoyllysine (R02570, EC 2.3.1.61). Catalysed by 2-oxoglutarate dehydrogenase E2 component (dihydrolipoamide succinyltransferase): dlst.
Lipoyl-AMP => Enzyme N6-(lipoyl)lysine. Lipoyl-AMP + Lipoyl-carrier protein E2 <=> Enzyme N6-(lipoyl)lysine + AMP (R12450). Catalysed by lipoyltransferase 1: lipt1.

[Modules complete in this genome]
Glycine cleavage system (M00621)
Pyruvate oxidation, pyruvate => acetyl-CoA (M00307)
Lipoic acid biosynthesis, eukaryotes, octanoyl-ACP => dihydrolipoyl-H (M00882)
Lipoic acid biosynthesis, animals and bacteria, octanoyl-ACP => dihydrolipoyl-H => dihydrolipoyl-E2 (M00883)
